Lj2g3v1728900 targets
Lotus japonicus, PlantRegMap

Method: promoter scan with the factor's binding motif, no further support

Genes with the motif in their promoter (849):
Lj0g3v0000219, Lj0g3v0002199, Lj0g3v0004049, Lj0g3v0006689, Lj0g3v0008789, Lj0g3v0009379, Lj0g3v0009569, Lj0g3v0012599, Lj0g3v0013369, Lj0g3v0015059, Lj0g3v0016279, Lj0g3v0016449, Lj0g3v0016459, Lj0g3v0016499, Lj0g3v0016999, Lj0g3v0022499, Lj0g3v0024129, Lj0g3v0024339, Lj0g3v0034069, Lj0g3v0034079, Lj0g3v0034859, Lj0g3v0036059, Lj0g3v0036069, Lj0g3v0038159, Lj0g3v0038169,
Lj0g3v0038729, Lj0g3v0039259, Lj0g3v0040559, Lj0g3v0041009, Lj0g3v0041019, Lj0g3v0041049, Lj0g3v0042289, Lj0g3v0042369, Lj0g3v0042469, Lj0g3v0043949, Lj0g3v0045129, Lj0g3v0048119, Lj0g3v0048559, Lj0g3v0050339, Lj0g3v0050589, Lj0g3v0056939, Lj0g3v0056949, Lj0g3v0057779, Lj0g3v0057789, Lj0g3v0057939, Lj0g3v0062309, Lj0g3v0064359, Lj0g3v0064889, Lj0g3v0065189, Lj0g3v0067289,
Lj0g3v0068809, Lj0g3v0069899, Lj0g3v0069929, Lj0g3v0070069, Lj0g3v0073589, Lj0g3v0076099, Lj0g3v0076379, Lj0g3v0076719, Lj0g3v0076829, Lj0g3v0078299, Lj0g3v0078529, Lj0g3v0079459, Lj0g3v0079599, Lj0g3v0080879, Lj0g3v0081769, Lj0g3v0082029, Lj0g3v0083909, Lj0g3v0084039, Lj0g3v0084939, Lj0g3v0086199, Lj0g3v0086589, Lj0g3v0087299, Lj0g3v0087689, Lj0g3v0087699, Lj0g3v0087979,
Lj0g3v0088949, Lj0g3v0088959, Lj0g3v0089249, Lj0g3v0089499, Lj0g3v0090349, Lj0g3v0090839, Lj0g3v0090929, Lj0g3v0092969, Lj0g3v0092989, Lj0g3v0093609, Lj0g3v0094809, Lj0g3v0095169, Lj0g3v0095879, Lj0g3v0096739, Lj0g3v0097569, Lj0g3v0099679, Lj0g3v0102919, Lj0g3v0103459, Lj0g3v0103469, Lj0g3v0103759, Lj0g3v0104319, Lj0g3v0107579, Lj0g3v0110129, Lj0g3v0110219, Lj0g3v0112449,
Lj0g3v0113649, Lj0g3v0113719, Lj0g3v0116649, Lj0g3v0117389, Lj0g3v0117729, Lj0g3v0117869, Lj0g3v0118069, Lj0g3v0118459, Lj0g3v0118889, Lj0g3v0121479, Lj0g3v0123439, Lj0g3v0123589, Lj0g3v0124759, Lj0g3v0125729, Lj0g3v0126309, Lj0g3v0130559, Lj0g3v0131619, Lj0g3v0131899, Lj0g3v0132419, Lj0g3v0133109, Lj0g3v0133869, Lj0g3v0134659, Lj0g3v0134969, Lj0g3v0136299, Lj0g3v0137589,
Lj0g3v0137819, Lj0g3v0137839, Lj0g3v0137959, Lj0g3v0137979, Lj0g3v0138119, Lj0g3v0138259, Lj0g3v0138569, Lj0g3v0138579, Lj0g3v0140159, Lj0g3v0140169, Lj0g3v0140329, Lj0g3v0145199, Lj0g3v0145939, Lj0g3v0147539, Lj0g3v0147549, Lj0g3v0148329, Lj0g3v0148559, Lj0g3v0149389, Lj0g3v0149609, Lj0g3v0150299, Lj0g3v0150309, Lj0g3v0150579, Lj0g3v0151219, Lj0g3v0151909, Lj0g3v0152309,
Lj0g3v0152329, Lj0g3v0152429, Lj0g3v0153469, Lj0g3v0153479, Lj0g3v0153539, Lj0g3v0154009, Lj0g3v0154169, Lj0g3v0154589, Lj0g3v0154669, Lj0g3v0155459, Lj0g3v0155549, Lj0g3v0155899, Lj0g3v0155909, Lj0g3v0157659, Lj0g3v0157679, Lj0g3v0157689, Lj0g3v0158489, Lj0g3v0158519, Lj0g3v0161979, Lj0g3v0162629, Lj0g3v0162779, Lj0g3v0162829, Lj0g3v0164039, Lj0g3v0166509, Lj0g3v0167099,
Lj0g3v0167789, Lj0g3v0167959, Lj0g3v0167999, Lj0g3v0171409, Lj0g3v0173299, Lj0g3v0173419, Lj0g3v0175829, Lj0g3v0177069, Lj0g3v0179059, Lj0g3v0180249, Lj0g3v0180379, Lj0g3v0180569, Lj0g3v0185459, Lj0g3v0186339, Lj0g3v0187749, Lj0g3v0188269, Lj0g3v0188969, Lj0g3v0189919, Lj0g3v0191829, Lj0g3v0192909, Lj0g3v0193089, Lj0g3v0193459, Lj0g3v0193679, Lj0g3v0194769, Lj0g3v0195289,
Lj0g3v0195509, Lj0g3v0196249, Lj0g3v0198429, Lj0g3v0198909, Lj0g3v0199519, Lj0g3v0199629, Lj0g3v0200289, Lj0g3v0202619, Lj0g3v0203029, Lj0g3v0203809, Lj0g3v0205759, Lj0g3v0205809, Lj0g3v0206199, Lj0g3v0211669, Lj0g3v0212119, Lj0g3v0213949, Lj0g3v0214049, Lj0g3v0216159, Lj0g3v0217779, Lj0g3v0218849, Lj0g3v0219469, Lj0g3v0220539, Lj0g3v0222299, Lj0g3v0222409, Lj0g3v0223809,
Lj0g3v0224049, Lj0g3v0226639, Lj0g3v0227159, Lj0g3v0227249, Lj0g3v0227819, Lj0g3v0229179, Lj0g3v0229219, Lj0g3v0230809, Lj0g3v0231769, Lj0g3v0233579, Lj0g3v0233989, Lj0g3v0237029, Lj0g3v0237579, Lj0g3v0241979, Lj0g3v0242389, Lj0g3v0243949, Lj0g3v0246609, Lj0g3v0248239, Lj0g3v0249299, Lj0g3v0251429, Lj0g3v0251439, Lj0g3v0251449, Lj0g3v0255679, Lj0g3v0257109, Lj0g3v0257199,
Lj0g3v0257579, Lj0g3v0259059, Lj0g3v0259739, Lj0g3v0261929, Lj0g3v0263499, Lj0g3v0263859, Lj0g3v0264349, Lj0g3v0269049, Lj0g3v0270199, Lj0g3v0270769, Lj0g3v0275019, Lj0g3v0276639, Lj0g3v0276779, Lj0g3v0277559, Lj0g3v0277579, Lj0g3v0279539, Lj0g3v0279559, Lj0g3v0279849, Lj0g3v0281599, Lj0g3v0284409, Lj0g3v0286099, Lj0g3v0286779, Lj0g3v0287259, Lj0g3v0287709, Lj0g3v0288279,
Lj0g3v0288379, Lj1g3v0052060, Lj1g3v0213210, Lj1g3v0244570, Lj1g3v0264160, Lj1g3v0264280, Lj1g3v0269050, Lj1g3v0269130, Lj1g3v0295830, Lj1g3v0295840, Lj1g3v0295870, Lj1g3v0307940, Lj1g3v0318590, Lj1g3v0318660, Lj1g3v0329880, Lj1g3v0410110, Lj1g3v0426810, Lj1g3v0448950, Lj1g3v0450170, Lj1g3v0536740, Lj1g3v0569360, Lj1g3v0579680, Lj1g3v0606330, Lj1g3v0639750, Lj1g3v0639760,
Lj1g3v0651850, Lj1g3v0672660, Lj1g3v0672670, Lj1g3v0726980, Lj1g3v0748100, Lj1g3v0764450, Lj1g3v0913130, Lj1g3v0913220, Lj1g3v0948750, Lj1g3v0984180, Lj1g3v0984230, Lj1g3v0984320, Lj1g3v0984380, Lj1g3v0984390, Lj1g3v0984500, Lj1g3v1008770, Lj1g3v1008780, Lj1g3v1079130, Lj1g3v1112780, Lj1g3v1134030, Lj1g3v1134160, Lj1g3v1136230, Lj1g3v1147450, Lj1g3v1207800, Lj1g3v1207900,
Lj1g3v1219090, Lj1g3v1290520, Lj1g3v1363400, Lj1g3v1409270, Lj1g3v1497410, Lj1g3v1526280, Lj1g3v1638710, Lj1g3v1650210, Lj1g3v1787540, Lj1g3v1787670, Lj1g3v1810100, Lj1g3v1821070, Lj1g3v1929140, Lj1g3v2125930, Lj1g3v2162750, Lj1g3v2173060, Lj1g3v2251590, Lj1g3v2294830, Lj1g3v2294910, Lj1g3v2294920, Lj1g3v2296400, Lj1g3v2416560, Lj1g3v2536120, Lj1g3v2546280, Lj1g3v2581040,
Lj1g3v2608000, Lj1g3v2608190, Lj1g3v2611650, Lj1g3v2626250, Lj1g3v2693870, Lj1g3v2809180, Lj1g3v2809190, Lj1g3v2809410, Lj1g3v2823890, Lj1g3v2964820, Lj1g3v3023750, Lj1g3v3116340, Lj1g3v3219210, Lj1g3v3219220, Lj1g3v3326400, Lj1g3v3328870, Lj1g3v3328890, Lj1g3v3381190, Lj1g3v3384790, Lj1g3v3390060, Lj1g3v3392220, Lj1g3v3458510, Lj1g3v3458580, Lj1g3v3458590, Lj1g3v3458600,
Lj1g3v3560230, Lj1g3v3642270, Lj1g3v3646370, Lj1g3v3646520, Lj1g3v3835590, Lj1g3v3835780, Lj1g3v3847410, Lj1g3v3902870, Lj1g3v3904440, Lj1g3v3944870, Lj1g3v3948050, Lj1g3v3975050, Lj1g3v3975090, Lj1g3v4012740, Lj1g3v4081910, Lj1g3v4093320, Lj1g3v4093350, Lj1g3v4104760, Lj1g3v4141800, Lj1g3v4276560, Lj1g3v4276570, Lj1g3v4288950, Lj1g3v4288960, Lj1g3v4288990, Lj1g3v4393320,
Lj1g3v4515960, Lj1g3v4578590, Lj1g3v4579100, Lj1g3v4590760.3, Lj1g3v4590770, Lj1g3v4590780, Lj1g3v4590790, Lj1g3v4701830, Lj1g3v4718520, Lj1g3v4752530, Lj1g3v4752540, Lj1g3v4752910, Lj1g3v4763480, Lj1g3v4763490, Lj1g3v4765170, Lj1g3v4790690, Lj1g3v4790800, Lj1g3v4790810, Lj1g3v4819920, Lj1g3v4830160, Lj1g3v4862920, Lj1g3v4875750, Lj1g3v4919850, Lj1g3v4955180, Lj1g3v4957790,
Lj1g3v4957800, Lj1g3v4998320, Lj1g3v5062440, Lj2g3v0044870, Lj2g3v0046130, Lj2g3v0088850, Lj2g3v0091210, Lj2g3v0091320, Lj2g3v0126340, Lj2g3v0136370, Lj2g3v0146750, Lj2g3v0226980, Lj2g3v0227050, Lj2g3v0248730, Lj2g3v0276640, Lj2g3v0276660, Lj2g3v0371570, Lj2g3v0438880, Lj2g3v0533690, Lj2g3v0632260, Lj2g3v0632560, Lj2g3v0636480, Lj2g3v0636490, Lj2g3v0636610, Lj2g3v0636890,
Lj2g3v0636930, Lj2g3v0694620, Lj2g3v0727360, Lj2g3v0742040, Lj2g3v0764330, Lj2g3v0766630, Lj2g3v0776880, Lj2g3v0895420, Lj2g3v0933990, Lj2g3v0934000, Lj2g3v1019880, Lj2g3v1022540, Lj2g3v1034890, Lj2g3v1068370, Lj2g3v1068920, Lj2g3v1105390, Lj2g3v1106440, Lj2g3v1130650, Lj2g3v1130660, Lj2g3v1155190, Lj2g3v1155400, Lj2g3v1172500, Lj2g3v1241130, Lj2g3v1242320, Lj2g3v1252790,
Lj2g3v1277280, Lj2g3v1294200, Lj2g3v1415160, Lj2g3v1415170, Lj2g3v1415250, Lj2g3v1415260, Lj2g3v1437300, Lj2g3v1439530, Lj2g3v1510690, Lj2g3v1510700, Lj2g3v1510710, Lj2g3v1510820, Lj2g3v1521940, Lj2g3v1538410, Lj2g3v1574150, Lj2g3v1599850, Lj2g3v1644360, Lj2g3v1670780, Lj2g3v1670930, Lj2g3v1729110, Lj2g3v1729120, Lj2g3v1903260, Lj2g3v1932940, Lj2g3v1968200, Lj2g3v1988980,
Lj2g3v2001360, Lj2g3v2001620, Lj2g3v2001710, Lj2g3v2001970, Lj2g3v2017390, Lj2g3v2017480, Lj2g3v2087880, Lj2g3v2222880, Lj2g3v2315120, Lj2g3v2376990, Lj2g3v2377010, Lj2g3v2449280, Lj2g3v2459320, Lj2g3v2793400, Lj2g3v2829850, Lj2g3v2879440, Lj2g3v3106340, Lj2g3v3109790, Lj2g3v3319560, Lj2g3v3320840, Lj2g3v3339350, Lj2g3v3339360, Lj2g3v3341840, Lj3g3v0012270, Lj3g3v0290180,
Lj3g3v0290580, Lj3g3v0323430, Lj3g3v0381750, Lj3g3v0382760, Lj3g3v0397260, Lj3g3v0397420, Lj3g3v0424080, Lj3g3v0428460, Lj3g3v0428500, Lj3g3v0461660, Lj3g3v0581170, Lj3g3v0618170, Lj3g3v0618180, Lj3g3v0618190, Lj3g3v0730280, Lj3g3v0754830, Lj3g3v0787300, Lj3g3v0828270, Lj3g3v0894890, Lj3g3v0938010, Lj3g3v0948230, Lj3g3v0948460, Lj3g3v0948480, Lj3g3v0950660, Lj3g3v0951000,
Lj3g3v0966260, Lj3g3v0966270, Lj3g3v0966290, Lj3g3v0966300, Lj3g3v1101730, Lj3g3v1101750, Lj3g3v1113170, Lj3g3v1113610, Lj3g3v1128850, Lj3g3v1182350, Lj3g3v1292340, Lj3g3v1310590, Lj3g3v1378170, Lj3g3v1393720, Lj3g3v1404110, Lj3g3v1410690, Lj3g3v1423960, Lj3g3v1581570, Lj3g3v1602750, Lj3g3v1619530, Lj3g3v1642180, Lj3g3v1663500, Lj3g3v1663520, Lj3g3v1665980, Lj3g3v1670360,
Lj3g3v1670370, Lj3g3v1681500, Lj3g3v1728940, Lj3g3v1729170, Lj3g3v1789070, Lj3g3v1820640, Lj3g3v1855630, Lj3g3v1876140, Lj3g3v1876150, Lj3g3v1953320, Lj3g3v1981190, Lj3g3v1983410, Lj3g3v1993730, Lj3g3v2058550, Lj3g3v2211480, Lj3g3v2213640, Lj3g3v2313100, Lj3g3v2318190, Lj3g3v2318230, Lj3g3v2320660, Lj3g3v2427430, Lj3g3v2477770, Lj3g3v2515470, Lj3g3v2576360, Lj3g3v2576570,
Lj3g3v2661990, Lj3g3v2679630, Lj3g3v2722590, Lj3g3v2740700.2, Lj3g3v2741820, Lj3g3v2807900, Lj3g3v2900800, Lj3g3v2926260, Lj3g3v2981830, Lj3g3v2995650, Lj3g3v3056610, Lj3g3v3085780, Lj3g3v3086170, Lj3g3v3188550, Lj3g3v3224350, Lj3g3v3224360, Lj3g3v3247340, Lj3g3v3363360, Lj3g3v3363530, Lj3g3v3525940, Lj3g3v3601540, Lj3g3v3639340, Lj4g3v0014190, Lj4g3v0014210, Lj4g3v0109400,
Lj4g3v0133540, Lj4g3v0153850, Lj4g3v0163990, Lj4g3v0189780, Lj4g3v0210380, Lj4g3v0336070, Lj4g3v0338240, Lj4g3v0412910, Lj4g3v0445490, Lj4g3v0450130, Lj4g3v0450140, Lj4g3v0484700, Lj4g3v0485690, Lj4g3v0510290, Lj4g3v0632220, Lj4g3v0633570, Lj4g3v0644080, Lj4g3v0668020, Lj4g3v0668370, Lj4g3v0756970, Lj4g3v0758180, Lj4g3v0793370, Lj4g3v0843220, Lj4g3v0843240, Lj4g3v0998960,
Lj4g3v1037680, Lj4g3v1037760, Lj4g3v1037770, Lj4g3v1088130, Lj4g3v1091830, Lj4g3v1154230, Lj4g3v1154390, Lj4g3v1223680, Lj4g3v1223800, Lj4g3v1259060, Lj4g3v1273650, Lj4g3v1327760, Lj4g3v1330100, Lj4g3v1333530, Lj4g3v1335030, Lj4g3v1388630, Lj4g3v1399720, Lj4g3v1583840, Lj4g3v1597110, Lj4g3v1597120, Lj4g3v1614690, Lj4g3v1748290, Lj4g3v1855730, Lj4g3v1876810, Lj4g3v1876820,
Lj4g3v1880220, Lj4g3v1983650, Lj4g3v2093740, Lj4g3v2140010, Lj4g3v2179150, Lj4g3v2180390, Lj4g3v2214860, Lj4g3v2215250, Lj4g3v2215420, Lj4g3v2215430, Lj4g3v2215610, Lj4g3v2265090, Lj4g3v2295590, Lj4g3v2313580, Lj4g3v2377340, Lj4g3v2377350, Lj4g3v2406420, Lj4g3v2406430, Lj4g3v2406440, Lj4g3v2528100, Lj4g3v2551470, Lj4g3v2618450, Lj4g3v2705910, Lj4g3v2754350, Lj4g3v2801620,
Lj4g3v3014200, Lj4g3v3019470, Lj4g3v3082760, Lj4g3v3112880, Lj5g3v0035330, Lj5g3v0089490, Lj5g3v0296060, Lj5g3v0296110, Lj5g3v0310330, Lj5g3v0508190, Lj5g3v0509690, Lj5g3v0529260, Lj5g3v0529360, Lj5g3v0529380, Lj5g3v0529400, Lj5g3v0599910, Lj5g3v0614360, Lj5g3v0615310, Lj5g3v0615660, Lj5g3v0626920, Lj5g3v0655930, Lj5g3v0658330, Lj5g3v0659630, Lj5g3v0670920, Lj5g3v0736790,
Lj5g3v0746950, Lj5g3v0769310, Lj5g3v0780770, Lj5g3v0817560, Lj5g3v0837680, Lj5g3v0841030, Lj5g3v0841110, Lj5g3v0845640, Lj5g3v0875610, Lj5g3v0900680, Lj5g3v0900890, Lj5g3v0900900, Lj5g3v0962280, Lj5g3v0962940, Lj5g3v0963240, Lj5g3v1003320, Lj5g3v1003460, Lj5g3v1003970, Lj5g3v1003980, Lj5g3v1004110, Lj5g3v1004140, Lj5g3v1004490, Lj5g3v1015060, Lj5g3v1015070, Lj5g3v1015570,
Lj5g3v1015870, Lj5g3v1062470, Lj5g3v1062530, Lj5g3v1145230, Lj5g3v1174580, Lj5g3v1174590, Lj5g3v1190120, Lj5g3v1206610, Lj5g3v1208420, Lj5g3v1381550, Lj5g3v1529870, Lj5g3v1598390, Lj5g3v1598590, Lj5g3v1695660, Lj5g3v1697170, Lj5g3v1774990, Lj5g3v1914030, Lj5g3v1914040, Lj5g3v2013730, Lj5g3v2013810, Lj5g3v2099730, Lj5g3v2112010, Lj5g3v2165010, Lj5g3v2182530, Lj5g3v2183820,
Lj5g3v2287450, Lj5g3v2288840, Lj5g3v2288850, Lj5g3v2302930, Lj6g3v0028890, Lj6g3v0040200, Lj6g3v0062040, Lj6g3v0062050, Lj6g3v0098560, Lj6g3v0184180, Lj6g3v0214770, Lj6g3v0214780, Lj6g3v0227290, Lj6g3v0227300, Lj6g3v0227310, Lj6g3v0227470, Lj6g3v0326360, Lj6g3v0434020, Lj6g3v0434030, Lj6g3v0450070, Lj6g3v0484010, Lj6g3v0508420, Lj6g3v0521650, Lj6g3v0527230, Lj6g3v0527250,
Lj6g3v0753210, Lj6g3v0753220, Lj6g3v0776170, Lj6g3v0814380, Lj6g3v0815930, Lj6g3v0819110, Lj6g3v0819120, Lj6g3v0925740, Lj6g3v0925750, Lj6g3v0925760, Lj6g3v0959350, Lj6g3v0961590, Lj6g3v1008100, Lj6g3v1018300, Lj6g3v1018320, Lj6g3v1065830, Lj6g3v1065880, Lj6g3v1077210, Lj6g3v1077220, Lj6g3v1078230, Lj6g3v1078260, Lj6g3v1093320, Lj6g3v1093590, Lj6g3v1226280, Lj6g3v1226290,
Lj6g3v1313060, Lj6g3v1368640, Lj6g3v1370740, Lj6g3v1371790, Lj6g3v1371890, Lj6g3v1539150, Lj6g3v1752970, Lj6g3v1753270, Lj6g3v1754510, Lj6g3v1791970, Lj6g3v1812150, Lj6g3v1880180, Lj6g3v1915890, Lj6g3v1934110, Lj6g3v1934120, Lj6g3v1967050, Lj6g3v2006860, Lj6g3v2042970, Lj6g3v2171940, Lj6g3v2192140, Lj6g3v2218670, Lj6g3v2285280, Ljmitog3v0000390, Ljmitog3v0000830
